Organism: Brassica napus

Inferred computationally, by protein orthology, from the curated rice pathway; names of forms and residue numbers follow that pathway's proteins.

Steps (the source gives no order):

Step 1: isochorismate synthase, plastid stroma
Reaction: CRSM -> isochorismate
Takes place in: plastid stroma
Enzyme or catalyst: Homologues of ICS1, isochorismate synthase activity (EC 5.4.4.2)
Where:
  CRSM = chorismic acid
  isochorismate = isochorismic acid
  Homologues of ICS1 = any of LOC111206707, LOC106355795, LOC106419194, GSBRNA2T00139553001, GSBRNA2T00103574001, LOC106387235, GSBRNA2T00063787001, GSBRNA2T00102905001

Step 2: Phenylalanine ammonia-lyase
Reaction: L-Phe -> NH3 + trans-cinnamate
Takes place in: cytosol
Enzyme or catalyst: Homologues of phenylalanine ammonia-lyase (LOC_OS04G43760.1), phenylalanine ammonia-lyase activity (EC 4.3.1.24)
Where:
  L-Phe = L-phenylalanine zwitterion
  trans-cinnamate = trans-cinnamic acid
  Homologues of phenylalanine ammonia-lyase (LOC_OS04G43760.1) = any of GSBRNA2T00005466001, GSBRNA2T00090284001, GSBRNA2T00098702001, LOC111207414, GSBRNA2T00055699001, GSBRNA2T00126538001, GSBRNA2T00129465001, GSBRNA2T00152610001, LOC125609089, GSBRNA2T00117010001, GSBRNA2T00108125001, GSBRNA2T00109116001
Follows, from another pathway: aromatic amino acid transferase
Leads on, in another pathway, to: Trans-cinnamate 4-monooxygenase

Genes (20): GSBRNA2T00005466001, GSBRNA2T00055699001, GSBRNA2T00063787001, GSBRNA2T00090284001, GSBRNA2T00098702001, GSBRNA2T00102905001, GSBRNA2T00103574001, GSBRNA2T00108125001, GSBRNA2T00109116001, GSBRNA2T00117010001, GSBRNA2T00126538001, GSBRNA2T00129465001, GSBRNA2T00139553001, GSBRNA2T00152610001, LOC106355795, LOC106387235, LOC106419194, LOC111206707, LOC111207414, LOC125609089

Pathway: Salicylate biosynthesis
Plant Reactome R-BNA-1119261; GO: salicylic acid biosynthetic process (GO:0009697)

Part of: Secondary metabolism